One subsystem of AGORA2 Edwardsiella tarda EIB202, a genome-scale metabolic model of Edwardsiella tarda EIB202, version 2.01: 4 reactions and 3 genes.

1. UDP-apiose:apigenin 7-O-beta-D-glucoside 2-O-beta-D-apiofuranosyltransferase
   Apigenin 7-O-beta-D-glucoside + UDP-apiose <-> Apigenin 7-O-[beta-D-apiosyl-(1->2)-beta-D-glucoside] + H+ + UDP  (cytosol)
   Genes: ETAE_RS04540

2. a-galactosidase (melibiose), EC 3.2.1.22
   H2O + Melibiose -> D-Galactose + D-glucose  (cytosol)
   Genes: ETAE_RS14050 or ETAE_RS08930

3. a-galactosidase (stachyose), EC 3.2.1.22
   H2O + Stachyose <-> D-Galactose + Raffinose  (cytosol)
   Genes: ETAE_RS14050 or ETAE_RS08930

4. Raffinose galactohydrolase, EC 3.2.1.22
   H2O + Raffinose -> D-Galactose + Sucrose  (cytosol)
   Genes: ETAE_RS08930 or ETAE_RS14050

Genes: ETAE_RS04540, ETAE_RS14050, ETAE_RS08930

Subsystem: Plant polysaccharide degradation